# Ascorbate and aldarate metabolism - Blautia hydrogenotrophica
KEGG pathway bhv00053
Organism: Blautia hydrogenotrophica (Prokaryotes > Bacteria > Clostridia > Blautia)
Genes are placed on KEGG's reference pathway by orthology. The organism may not use every step.
Class: Metabolism > Carbohydrate metabolism

## Reactions
- UDP-glucose => UDP-glucuronate. UDP-glucose + H2O + 2 NAD+ <=> UDP-glucuronate + 2 NADH + 2 H+ (R00286, EC 1.1.1.22). Catalysed by UDPglucose 6-dehydrogenase: ugd_1 (BLHYD_12190), ugd_2 (BLHYD_12290).
- L-Ribulose 5-phosphate <=> D-Xylulose 5-phosphate (R05850, EC 5.1.3.4). Catalysed by L-ribulose-5-phosphate 4-epimerase: drdA_1 (BLHYD_09770), ulaF (BLHYD_31650).
- D-Glucuronolactone <=> D-Glucarate. D-Glucuronolactone + NAD+ + 2 H2O <=> D-Glucarate + NADH + H+ (R02957, EC 1.2.1.3). Catalysed by aldehyde dehydrogenase (NAD+): aldH1 (BLHYD_10980).
- 2,5-Dioxopentanoate <=> 2-Oxoglutarate. 2,5-Dioxopentanoate + NADP+ + H2O <=> 2-Oxoglutarate + NADPH + H+ (R00264, EC 1.2.1.3). Catalysed by aldehyde dehydrogenase (NAD+): aldH1.
- 5-Dehydro-4-deoxy-D-glucarate <=> 2-Hydroxy-3-oxopropanoate + Pyruvate. 5-Dehydro-4-deoxy-D-glucarate <=> Pyruvate + 2-Hydroxy-3-oxopropanoate (R02754, EC 4.1.2.20). Catalysed by 2-dehydro-3-deoxyglucarate aldolase: hpcH_2 (BLHYD_33640).
- 2-Hydroxy-3-oxopropanoate + Pyruvate <=> 2-Dehydro-3-deoxy-D-glucarate (R03277, EC 4.1.2.20). Catalysed by 2-dehydro-3-deoxyglucarate aldolase: hpcH_2.
- L-Galactono-1,5-lactone => L-Galactonate. L-Galactono-1,5-lactone + H2O <=> L-Galactonate (R12155, EC 3.1.1.-). Catalysed by L-galactono-1,5-lactonase: BLHYD_05470, BLHYD_31990.
